RNA biosynthesis > transcriptional regulation > bZIP  transcription factor superfamily > transcription factor (HY5)
Magnolia biondii, MapMan bin assignment (PLAZA 5.0)

Identifier: 15.5.4.3
Parent bin: RNA biosynthesis > transcriptional regulation > bZIP  transcription factor superfamily

Genes assigned to this bin (3):
- MBI01_g37815_MAGBIO
- MBI18_g03851_MAGBIO
- MBI18_g28909_MAGBIO
